A KEGG organism pathway
Organism: Bacteroides cellulosilyticus (Prokaryotes > Bacteria > Bacteroidota > Bacteroides)
Projected from a reference pathway through KEGG orthologs, so not all of it need apply to this organism.

[Reaction sequence 1]
1. beta-D-Glucose 6-phosphate => D-Glucono-1,5-lactone 6-phosphate. beta-D-Glucose 6-phosphate + NADP+ <=> D-Glucono-1,5-lactone 6-phosphate + NADPH + H+ (R02736, EC 1.1.1.363, 1.1.1.49). Catalysed by glucose-6-phosphate 1-dehydrogenase: zwf (BcellWH2_00672). Alternatively: beta-D-Glucose 6-phosphate + NAD+ <=> D-Glucono-1,5-lactone 6-phosphate + NADH + H+ (R10907, EC 1.1.1.363). Catalysed by glucose-6-phosphate 1-dehydrogenase: zwf.
2. D-Glucono-1,5-lactone 6-phosphate => 6-Phospho-D-gluconate. D-Glucono-1,5-lactone 6-phosphate + H2O <=> 6-Phospho-D-gluconate (R02035, EC 3.1.1.31). Catalysed by 6-phosphogluconolactonase: pgl_1 (BcellWH2_00671); 6-phosphogluconolactonase: pgl_9 (BcellWH2_04480).
3. 6-Phospho-D-gluconate => D-Ribulose 5-phosphate. 6-Phospho-D-gluconate + NADP+ <=> D-Ribulose 5-phosphate + CO2 + NADPH + H+ (R01528, EC 1.1.1.44). Catalysed by 6-phosphogluconate dehydrogenase: gndA (BcellWH2_00673). Alternatively: 6-Phospho-D-gluconate + NAD+ <=> D-Ribulose 5-phosphate + CO2 + NADH + H+ (R10221, EC 1.1.1.343). Catalysed by 6-phosphogluconate dehydrogenase: gndA.
4. D-Ribulose 5-phosphate <=> D-Xylulose 5-phosphate (R01529, EC 5.1.3.1). Catalysed by ribulose-phosphate 3-epimerase: rpe (BcellWH2_01729).
5. From the product of step 3: D-Ribulose 5-phosphate <=> D-Ribose 5-phosphate. D-Ribose 5-phosphate <=> D-Ribulose 5-phosphate (R01056, EC 5.3.1.6). Catalysed by ribose 5-phosphate isomerase A: rpiA (BcellWH2_00094); ribose 5-phosphate isomerase B: rpiB (BcellWH2_00938).
6. D-Ribose 5-phosphate + D-Xylulose 5-phosphate <=> Sedoheptulose 7-phosphate + D-Glyceraldehyde 3-phosphate. Sedoheptulose 7-phosphate + D-Glyceraldehyde 3-phosphate <=> D-Ribose 5-phosphate + D-Xylulose 5-phosphate (R01641, EC 2.2.1.1). Catalysed by transketolase: tkt (BcellWH2_00937).
7. Sedoheptulose 7-phosphate + D-Glyceraldehyde 3-phosphate <=> D-Erythrose 4-phosphate + D-Fructose 6-phosphate (R08575, EC 2.2.1.2). Catalysed by transaldolase: tal (BcellWH2_01245).
8. D-Erythrose 4-phosphate + D-Xylulose 5-phosphate <=> D-Fructose 6-phosphate + D-Glyceraldehyde 3-phosphate. D-Fructose 6-phosphate + D-Glyceraldehyde 3-phosphate <=> D-Erythrose 4-phosphate + D-Xylulose 5-phosphate (R01067, EC 2.2.1.1). Catalysed by transketolase: tkt.
9. D-Fructose 6-phosphate <=> alpha-D-Glucose 6-phosphate. alpha-D-Glucose 6-phosphate <=> D-Fructose 6-phosphate (R13199, EC 5.3.1.9). Catalysed by glucose-6-phosphate isomerase: pgi (BcellWH2_01583).
10. alpha-D-Glucose 6-phosphate <=> beta-D-Glucose 6-phosphate (R02739, EC 5.3.1.9). Catalysed by glucose-6-phosphate isomerase: pgi.

[Reaction sequence 2 (genes listed for only part of it)]
1. D-Ribulose 5-phosphate + Formaldehyde <=> D-arabino-Hex-3-ulose 6-phosphate. Reaction R05338. No gene is listed for this step.
2. D-arabino-Hex-3-ulose 6-phosphate <=> D-Fructose 6-phosphate. Reaction R05339. No gene is listed for this step.
3. D-Fructose 6-phosphate => D-Fructose 1,6-bisphosphate. ATP + D-Fructose 6-phosphate <=> ADP + D-Fructose 1,6-bisphosphate (R00756, EC 2.7.1.11). Catalysed by 6-phosphofructokinase 1: pfkA_1 (BcellWH2_01539); ATP-dependent phosphofructokinase / diphosphate-dependent phosphofructokinase: pfkA_2 (BcellWH2_02479).
4. D-Fructose 1,6-bisphosphate <=> D-Glyceraldehyde 3-phosphate. D-Fructose 1,6-bisphosphate <=> Glycerone phosphate + D-Glyceraldehyde 3-phosphate (R01068, EC 4.1.2.13). Catalysed by fructose-bisphosphate aldolase, class II: fda (BcellWH2_04390); fructose-bisphosphate aldolase, class I: fbaB (BcellWH2_04749).

[Further reactions]
* 2-Dehydro-3-deoxy-6-phospho-D-gluconate <=> D-Glyceraldehyde 3-phosphate + Pyruvate (R05605, EC 4.1.2.14). Catalysed by 2-dehydro-3-deoxyphosphogluconate aldolase / (4S)-4-hydroxy-2-oxoglutarate aldolase: kdgA (BcellWH2_05214).
* D-Ribose 5-phosphate <=> 5-Phospho-alpha-D-ribose 1-diphosphate. ATP + D-Ribose 5-phosphate <=> AMP + 5-Phospho-alpha-D-ribose 1-diphosphate (R01049, EC 2.7.6.1). Catalysed by ribose-phosphate pyrophosphokinase: prs (BcellWH2_00049).
* 2-Dehydro-3-deoxy-D-gluconate => 2-Dehydro-3-deoxy-6-phospho-D-gluconate. ATP + 2-Dehydro-3-deoxy-D-gluconate <=> ADP + 2-Dehydro-3-deoxy-6-phospho-D-gluconate (R01541, EC 2.7.1.45). Catalysed by 2-dehydro-3-deoxygluconokinase: kdgK_1 (BcellWH2_01150), kdgK_2 (BcellWH2_05212).
* D-Fructose 6-phosphate <=> D-Fructose 1,6-bisphosphate. Diphosphate + D-Fructose 6-phosphate <=> Orthophosphate + D-Fructose 1,6-bisphosphate (R00764, EC 2.7.1.90). Catalysed by diphosphate-dependent phosphofructokinase: pfp (BcellWH2_01002); ATP-dependent phosphofructokinase / diphosphate-dependent phosphofructokinase: pfkA_2.
* D-Fructose 1,6-bisphosphate => D-Fructose 6-phosphate. D-Fructose 1,6-bisphosphate + H2O <=> D-Fructose 6-phosphate + Orthophosphate (R00762, EC 3.1.3.11). Catalysed by fructose-1,6-bisphosphatase III: fbp (BcellWH2_00680).
* alpha-D-Glucose 6-phosphate <=> beta-D-Fructose 6-phosphate (R02740, EC 5.3.1.9). Catalysed by glucose-6-phosphate isomerase: pgi.
* D-Ribose <=> D-Ribose 5-phosphate. ATP + D-Ribose <=> ADP + D-Ribose 5-phosphate (R01051, EC 2.7.1.15). Catalysed by ribokinase: rbsK_1 (BcellWH2_00732), rbsK_2 (BcellWH2_02691).
* alpha-D-Ribose 1-phosphate <=> D-Ribose 5-phosphate (R01057, EC 5.4.2.2). Catalysed by phosphoglucomutase: pgcA (BcellWH2_05137).
* 2-Deoxy-D-ribose 5-phosphate <=> D-Glyceraldehyde 3-phosphate. 2-Deoxy-D-ribose 5-phosphate <=> D-Glyceraldehyde 3-phosphate + Acetaldehyde (R01066, EC 4.1.2.4). Catalysed by deoxyribose-phosphate aldolase: deoC (BcellWH2_02679).
* Deoxyribose <=> 2-Deoxy-D-ribose 5-phosphate. 2-Deoxy-D-ribose 5-phosphate + ADP <=> Deoxyribose + ATP (R02750, EC 2.7.1.15). Catalysed by ribokinase: rbsK_1, rbsK_2.

The pathway described above: Pentose phosphate pathway - Bacteroides cellulosilyticus
KEGG pathway bcel00030
Class: Metabolism > Carbohydrate metabolism

[Modules complete in this genome]
* Pentose phosphate pathway (Pentose phosphate cycle) (M00004)
* PRPP biosynthesis, ribose-5P => PRPP (M00005)
* Pentose phosphate pathway, oxidative phase, glucose-6P => ribulose-5P (M00006)
* Pentose phosphate pathway, non-oxidative phase, fructose-6P => ribose-5P (M00007)
* Galacturonate degradation, bacteria, galacturonate => pyruvate + glyceraldehyde-3P (M00631)
